# RNA processing > messenger ribonucleoparticle (mRNP) export > TREX/THO mRNP trafficking complex > mRNA export adaptor activities > UAP56-associated factor (UIEF)

Organism: Citrus clementina
Source: MapMan bin assignment (PLAZA 5.0)

Genes assigned to this bin (1):
- LOC18049585 (uncharacterized LOC18049585)

Identifier: 16.10.1.2.2
Parent bin: RNA processing > messenger ribonucleoparticle (mRNP) export > TREX/THO mRNP trafficking complex > mRNA export adaptor activities
